Organism: Phyllostomus discolor. Proteins placed by automatic annotation (unreviewed entries).

Member: tetrahydrofolate synthase (EC 6.3.2.17). Genes: FPGS (A0A6J2LXH8)
  (6S)-5,6,7,8-tetrahydrofolyl-(gamma-L-Glu)(n) + L-glutamate + ATP = (6S)-5,6,7,8-tetrahydrofolyl-(gamma-L-Glu)(n+1) + ADP + phosphate + H(+) [RHEA:10580]

Pathway: tetrahydrofolylpolyglutamate biosynthesis (cofactor biosynthesis) in Phyllostomus discolor.
